Cellular respiration > oxidative phosphorylation > ATP synthase complex > peripheral MF1 subcomplex > subunit delta_
Phyllostachys edulis, MapMan bin assignment (PLAZA 5.0)

Identifier: 2.4.6.2.5
Parent bin: Cellular respiration > oxidative phosphorylation > ATP synthase complex > peripheral MF1 subcomplex

Genes assigned to this bin (4):
PH02Gene46086 PH02Gene44275 PH02Gene23731 PH02Gene13115
